# Thiamine metabolism - Aeromicrobium duanguangcaii
KEGG pathway adb00730
Organism: Aeromicrobium duanguangcaii (Prokaryotes > Bacteria > Actinomycetota > Aeromicrobium)
Derived from the reference map by orthology, which does not show that the pathway is active here.
Only part of this genome's gene assignments is listed here.
Class: Metabolism > Metabolism of cofactors and vitamins

Thiamine salvage pathway, HMP/HET => TMP (module M00899, complete in this genome):
(1) 5-(2-Hydroxyethyl)-4-methylthiazole => 4-Methyl-5-(2-phosphooxyethyl)thiazole. ATP + 5-(2-Hydroxyethyl)-4-methylthiazole <=> ADP + 4-Methyl-5-(2-phosphooxyethyl)thiazole (R04448, EC 2.7.1.50). Catalysed by hydroxyethylthiazole kinase: thiM (NP095_14935).
(2) New starting compound: 4-Amino-5-hydroxymethyl-2-methylpyrimidine => 4-Amino-2-methyl-5-(phosphooxymethyl)pyrimidine. Reaction R03471.
(3) 4-Amino-2-methyl-5-(phosphooxymethyl)pyrimidine => 4-Amino-5-hydroxymethyl-2-methylpyrimidine diphosphate. Reaction R04509.
(4) 4-Amino-5-hydroxymethyl-2-methylpyrimidine diphosphate + 4-Methyl-5-(2-phosphooxyethyl)thiazole => Thiamin monophosphate. 4-Amino-5-hydroxymethyl-2-methylpyrimidine diphosphate + 4-Methyl-5-(2-phosphooxyethyl)thiazole <=> Diphosphate + Thiamin monophosphate (R03223, EC 2.5.1.3). Catalysed by thiamine-phosphate pyrophosphorylase: thiE (NP095_14940).

Further reactions:
4-Amino-5-hydroxymethyl-2-methylpyrimidine diphosphate + 2-(2-Carboxy-4-methylthiazol-5-yl)ethyl phosphate => Thiamin monophosphate. 4-Amino-5-hydroxymethyl-2-methylpyrimidine diphosphate + 2-(2-Carboxy-4-methylthiazol-5-yl)ethyl phosphate <=> Thiamin monophosphate + Diphosphate + CO2 (R10712, EC 2.5.1.3). Catalysed by thiamine-phosphate pyrophosphorylase: thiE.
Thiamin monophosphate => Thiamine. Thiamin monophosphate + H2O <=> Thiamine + Orthophosphate (R02135, EC 3.1.3.1, 3.1.3.100). Catalysed by alkaline phosphatase: phoA (NP095_12170); ribosome biogenesis GTPase / thiamine phosphate phosphatase: rsgA (NP095_10905).
Thiamin diphosphate => Thiamin monophosphate. Thiamin diphosphate + H2O <=> Thiamin monophosphate + Orthophosphate (R00615, EC 3.6.1.-). Catalysed by ribosome biogenesis GTPase / thiamine phosphate phosphatase: rsgA.
Thiamin diphosphate => Thiamin triphosphate. Thiamin diphosphate + ADP <=> Thiamin triphosphate + AMP (R11319, EC 2.7.4.3). Catalysed by adenylate kinase: NP095_02420.
D-Glyceraldehyde 3-phosphate + Pyruvate => 1-Deoxy-D-xylulose 5-phosphate. Pyruvate + D-Glyceraldehyde 3-phosphate <=> 1-Deoxy-D-xylulose 5-phosphate + CO2 (R05636, EC 2.2.1.7). Catalysed by 1-deoxy-D-xylulose-5-phosphate synthase: dxs (NP095_08960).

Modules complete in this genome:
Thiamine salvage pathway, HMP/HET => TMP (M00899)
